EXOC3
Organism: Homo sapiens

Predicted complexes listed under this subunit:
SSC5D, EXOC3, GCC2 [hu.MAP3]
EXOC3, TRIP11, EXOC2 [hu.MAP2]
EXOC3, BFSP2, TRIP11 [hu.MAP2]
EXOC3, TRIP11 [hu.MAP2, hu.MAP3]
EXOC3, EXOC4, EXOC2, EXOC1 [hu.MAP, hu.MAP2]
EXOC3, TRIP11, GCC2, EXOC4, EXOC2, EXOC1 [hu.MAP2]